Path2Models BMID000000142733: Starch and sucrose metabolism
Organism: Thielavia heterothallica (strain ATCC 42464 / BCRC 31852 / DSM 1799)
24 reactions and 35 genes.
The model assigns no subsystems; reactions are grouped by the KEGG pathway of their KEGG reaction, so a group may be only a fragment of its pathway. Arrows are two-way because the pipeline did not curate directions.

reaction | equation | compartment | EC | gene rule | PMID
MNXR35757_i: alpha-D-Glucose 6-phosphate ketol-isomerase | beta-D-fructofuranose 6-phosphate(2-) <-> alpha-D-glucose 6-phosphate(2-) | intracellular | 5.3.1.9 | MYCTH_2298386 | -
MNXR34277_i: alpha-D-Glucose 1-phosphate 1,6-phosphomutase | alpha-D-glucose 6-phosphate(2-) <-> alpha-D-glucose 1-phosphate(2-) | intracellular | 5.4.2.10, 5.4.2.2, 5.4.2.5, 5.4.2.6, 5.4.2.8 | MYCTH_2296536 | -
MNXR37123_i: UTP:alpha-D-glucose-1-phosphate uridylyltransferase | H(+) + diphosphate(3-) + UDP-D-glucose(2-) <-> H(+) + UTP (3-) + alpha-D-glucose 1-phosphate(2-) | intracellular | 2.7.7.9 | MYCTH_2294959 | -
MNXR59323_i: 1,4-alpha-D-Glucan:orthophosphate alpha-D-glucosyltransferase | linear maltodextrin + alpha-D-glucose 1-phosphate(2-) <-> starch + phosphate | intracellular | 2.4.1.1 | MYCTH_2309843 | -
MNXR59321_i: Dextrin 6-alpha-D-glucanohydrolase | linear maltodextrin + alpha-D-glucose <-> starch + H2O | intracellular | 3.2.1.33 | MYCTH_2295601 | -
MNXR59322_i: 1,4-alpha-D-Glucan:1,4-alpha-D-glucan 6-alpha-D-(1,4-alpha-D-glucano)-transferase | linear maltodextrin <-> starch | intracellular | 2.4.1.18 | MYCTH_2312374 | -
MNXR14946_i: 1,4-alpha-D-Glucan glucanohydrolase | starch <-> starch + H2O | intracellular | 3.2.1.1 | MYCTH_2305783 or MYCTH_69975 or MYCTH_77082 | -
MNXR14890_i: ATP:alpha-D-glucose 6-phosphotransferase | H(+) + alpha-D-glucose 6-phosphate(2-) + ADP <-> ATP + alpha-D-glucose | intracellular | 2.7.1.1, 2.7.1.2 | MYCTH_2295756 or MYCTH_2297364 or MYCTH_2306777 | -
MNXR11052_i: sucrose alpha-glucohydrolase | sucrose + H2O <-> beta-D-fructofuranose + alpha-D-glucose | intracellular | 3.2.1.20, 3.2.1.21, 3.2.1.22, 3.2.1.26, 3.2.1.48 | MYCTH_2087807 or MYCTH_2300079 or MYCTH_2303065 or MYCTH_2303089 | -
MNXR59493_i: D-Glucoside glucohydrolase | H2O + D-glucoside <-> a primary alcohol + alpha-D-glucose | intracellular | 3.2.1.21 | MYCTH_38200 or MYCTH_58882 or MYCTH_62925 or MYCTH_66804 or MYCTH_80304 | -
MNXR14508_i: maltose glucohydrolase | maltose + H2O <-> 2 alpha-D-glucose | intracellular | 3.2.1.20 | MYCTH_2087807 or MYCTH_2300079 or MYCTH_2303065 or MYCTH_2303089 or MYCTH_2295601 | -
MNXR14892_i: alpha-D-Glucose 6-phosphate phosphohydrolase | H2O + alpha-D-glucose 6-phosphate(2-) <-> phosphate + alpha-D-glucose | intracellular | 3.1.3.9 | MYCTH_2295756 or MYCTH_2297364 or MYCTH_2306777 | -
MNXR35952_i: ATP:D-fructose 6-phosphotransferase | H(+) + ADP + beta-D-fructofuranose 6-phosphate(2-) <-> beta-D-fructofuranose + ATP | intracellular | 2.7.1.1, 2.7.1.4 | MYCTH_2295756 or MYCTH_2297364 or MYCTH_2306777 | -
MNXR59394_i: UDPglucose:D-glucose-6-phosphate 1-alpha-D-glucosyltransferase | H(+) + UDP + alpha,alpha-trehalose 6-phosphate(2-) <-> alpha-D-glucose 6-phosphate(2-) + UDP-D-glucose(2-) | intracellular | 2.4.1.15 | MYCTH_2082262 or MYCTH_2295490 or MYCTH_2309547 | -
MNXR24865_i: UDP-glucose:NAD+ 6-oxidoreductase | H2O + UDP-D-glucose(2-) + 2 NAD(+) <-> 3 H(+) + 2 NADH(2-) + UDP-alpha-D-glucuronate(3-) | intracellular | 1.1.1.22 | MYCTH_2110542 | -
MNXR59130_i: UDP-glucose:glycogen 4-alpha-D-glucosyltransferase | UDP + linear maltodextrin <-> UDP-D-glucose(2-) + linear maltodextrin | intracellular | 2.4.1.11 | MYCTH_2301334 | -
MNXR59801_i: 1,4-alpha-D-Glucan:1,4-alpha-D-glucan 4-alpha-D-glycosyltransferase | maltose <-> D-glucopyranose + linear maltodextrin | intracellular | 2.4.1.25 | MYCTH_2295601 or MYCTH_2087807 or MYCTH_2300079 or MYCTH_2303065 or MYCTH_2303089 | -
MNXR5123_i: alpha,alpha-trehalose glucohydrolase | alpha,alpha-trehalose + H2O <-> 2 D-glucopyranose | intracellular | 3.2.1.28 | MYCTH_2302517 or MYCTH_75490 | -
MNXR35715_i: Pectin pectylhydrolase | H2O + a pectin <-> methanol + Pectate | intracellular | 3.1.1.11 | MYCTH_39035 or MYCTH_40891 | -
MNXR5121_i: Trehalose-6-phosphate phosphohydrolase | H2O + alpha,alpha-trehalose 6-phosphate(2-) <-> alpha,alpha-trehalose + phosphate | intracellular | 3.1.3.12 | MYCTH_2295490 or MYCTH_2309547 | -
MNXR35780_i: 1,4-beta-D-Glucan glucohydrolase | H2O + Cellulose <-> beta-D-glucose + Cellulose | intracellular | 3.2.1.21 | MYCTH_38200 or MYCTH_58882 or MYCTH_62925 or MYCTH_66804 or MYCTH_80304 | -
MNXR14507_i: cellobiose glucohydrolase | H2O + cellobiose <-> 2 beta-D-glucose | intracellular | 3.2.1.21 | MYCTH_38200 or MYCTH_58882 or MYCTH_62925 or MYCTH_66804 or MYCTH_80304 | -
MNXR35779_i: 1,4-(1,3;1,4)-beta-D-Glucan 4-glucanohydrolase | H2O + Cellulose <-> cellobiose + Cellulose | intracellular | 3.2.1.4, 3.2.1.91 | MYCTH_52068 or MYCTH_86753 | -
MNXR14817_i: D-xylose xylohydrolase | H2O + 1,4-beta-D-Xylan <-> D-xylose + 1,4-beta-D-Xylan | intracellular | 3.2.1.37 | MYCTH_104628 or MYCTH_50705 or MYCTH_80104 | -